Organism: Miscanthus sinensis
Source: MsinensisCyc enzyme list, placed on PMN pathways by enzyme name (computationally predicted pathway/genome database)

Steps:
1. UDP-α-D-glucose + cellulose => cellulose + UDP (EC 2.4.1.12)
   enzyme: cellulose synthase, encoded by Misin18G178800, Misin06G385600, Misin07G523300, Misin11G087000, Misin07G499400, Misin12G077400, Misin12G077800, Misin12G078100, Misin12G077500, Misin07G523400, Misin06G263100, Misin08G268200, Misin08G236700, Misin05G056900, Misin05G265800, Misin07G439700, Misin02G023500, Misin02G190600, Misin12G077600, Misin12G077900, Misin02G211500, Misin19G174600, Misin04G219300, Misin04G077200, Misin01G038100, Misin04G095900, Misin19G189400, Misin03G174800, Misin01G014600, Misin04G185900, Misin02G008300, Misin04G114700, Misin01G206300, Misin04G219400, Misin03G190900, Misin03G191300, Misin03G080000, Misin17G073200, Misin03G191600, Misin03G087200, Misin03G191000, Misin03G191200, Misin18G184700, Misin18G196500, Misin11G269900, Misin11G077700, Misin16G068700

Genes (47): Misin18G178800, Misin06G385600, Misin07G523300, Misin11G087000, Misin07G499400, Misin12G077400, Misin12G077800, Misin12G078100, Misin12G077500, Misin07G523400, Misin06G263100, Misin08G268200, Misin08G236700, Misin05G056900, Misin05G265800, Misin07G439700, Misin02G023500, Misin02G190600, Misin12G077600, Misin12G077900, Misin02G211500, Misin19G174600, Misin04G219300, Misin04G077200, Misin01G038100, Misin04G095900, Misin19G189400, Misin03G174800, Misin01G014600, Misin04G185900, Misin02G008300, Misin04G114700, Misin01G206300, Misin04G219400, Misin03G190900, Misin03G191300, Misin03G080000, Misin17G073200, Misin03G191600, Misin03G087200, Misin03G191000, Misin03G191200, Misin18G184700, Misin18G196500, Misin11G269900, Misin11G077700, Misin16G068700

This is the pathway cellulose biosynthesis

Identifier: PWY-1001
Pathway class: Primary Cell Wall; Polysaccharide Biosynthesis; Secondary Cell Wall
Evidence in the reference record: experimental

Summary (from the reference record of this pathway):
Cellulose is present universally in the cell walls of plants. It accounts for about 20% (by weight) of the primary cell walls and about 50% of the secondary cell walls. The primary structure of cellulose is a linear array of D-glucose joined by beta (1,4) glycosyl linkage. The biosynthesis of cellulose is catalyzed by the cellulose synthase enzyme complex which is visualized as rosettes located in the plasma membrane. It is proposed that each rosette is composed of six subunits, and each rosette subunit in turn is composed of 6 cellulose synthases. Each individual cellulose synthase catalyzes the formation of one glucan chain which then associates with neighbor chains of the same rosette to form cellulose microfibrils [PMID 12514238]. In Arabidopsis, at least six cellulose synthase genes were shown to be required in cellulose synthesis. CesA1, CesA3, and CesA6 are involved in cellulose biosynthesis in the primary walls. CesA4, CesA7, and CesA8 are involved in cellulose synthesis in the secondary walls. Mutant and mutant complementation analysis indicate that these isoforms of cellulose synthase are not functionally redundant. UDP-glucose channeled from sucrose degradation is the substrate for cellulose synthesis. It was hypothesized that cellulose synthesis needs a primer. Recent work in cotton has shown that sitosterol-beta-glucose can serve as a primer. UDP-glucose can be used to form sterol cellodextrins from sitosterol-beta-glucose, presumably catalyzed by a cellulose synthase [PMID 11778054]. In addition to cellulose synthase, endo-1,4-beta-glucanase is also required in cellulose biosynthesis. It is possibly involved in trimming off defective glucans from the growing microfibrils, or cleaving off the sitosterol-beta-glucose primer from the growing glucan chains [PMID 11351091].
